Gut microbiome atlas model msp_0817: Glycolysis / Gluconeogenesis
Organism: unclassified Faecalibacterium (metagenomic species pangenome msp_0817)
18 reactions.
The model file names no subsystems; reactions are grouped by the subsystem or pathway that their identifiers have in BiGG, VMH, KEGG or MetaCyc, so a group may be only a fragment of its pathway.

- 2-Phospho-D-glycerate <=> H2O + Phosphoenolpyruvate in the cytosol. 2-Phospho-D-glycerate hydro-lyase (EC 4.2.1.11), no gene assigned.
- ADP + Phosphoenolpyruvate => ATP + Pyruvate in the cytosol. ATP:pyruvate O2-phosphotransferase (EC 2.7.1.40), no gene assigned.
- Pyruvate + TPP + H+ => CO2 + 2-Hydroxyethyl-ThPP in the cytosol. pyruvate:thiamin diphosphate acetaldehydetransferase (EC 1.2.4.1, 2.2.1.6, 4.1.1.1), no gene assigned.
- NADH + Pyruvate + H+ => NAD + L-Lactate in the cytosol. (S)-Lactate:NAD+ oxidoreductase (EC 1.1.1.27), no gene assigned.
- CoA + Pyruvate + 2 Oxidizedferredoxin => CO2 + Acetyl-CoA + 2 H+ + 2 Reducedferredoxin in the cytosol. pyruvate:ferredoxin 2-oxidoreductase (CoA-acetylating) (EC 1.2.7.1), no gene assigned.
- NAD + Ethanol <=> NADH + H+ + Acetaldehyde in the cytosol. Ethanol:NAD+ oxidoreductase (EC 1.1.1.1, 1.1.1.71), no gene assigned.
- Glucose-1-phosphate <=> D-glucose-6-phosphate in the cytosol. alpha-D-Glucose 1-phosphate 1,6-phosphomutase (EC 5.4.2.2, 5.4.2.5), no gene assigned.
- D-glucose-6-phosphate <=> beta-D-Glucose 6-phosphate in the cytosol. alpha-D-Glucose 6-phosphate ketol-isomerase (EC 5.1.3.15, 5.3.1.9), no gene assigned.
- beta-D-Glucose 6-phosphate <=> D-fructose-6-phosphate in the cytosol. beta-D-Glucose 6-phosphate ketol-isomerase (EC 5.3.1.9), no gene assigned.
- NAD + Phosphate + Glyceraldehyde3-phosphate <=> NADH + 1,3-Bisphospho-D-glycerate in the cytosol. D-Glyceraldehyde-3-phosphate:NAD+ oxidoreductase(phosphorylating) (EC 1.2.1.12, 1.2.1.13, 1.2.1.59), no gene assigned.
- 2-Phospho-D-glycerate <=> 3-Phosphoglycerate in the cytosol. 2-Phospho-D-glycerate 2,3-phosphomutase (EC 5.4.2.1, 5.4.2.4), no gene assigned.
- D-Glucose <=> beta-D-Glucose in the cytosol. alpha-D-Glucose 1-epimerase (EC 5.1.3.3), no gene assigned.
- ATP + beta-D-Glucose => ADP + beta-D-Glucose 6-phosphate in the cytosol. ATP:D-glucose 6-phosphotransferase (EC 2.7.1.1, 2.7.1.2), no gene assigned.
- D-Glucose + H+ + Protein N-pros-phosphohistidine => D-glucose-6-phosphate + Protein histidine in the cytosol. Protein-N(pai)-phosphohistidine:sugar N(pai)-phosphotransferase (EC 2.7.1.69), no gene assigned.
- H+ + Salicin + Protein N-pros-phosphohistidine => Salicin-6P + Protein histidine in the cytosol. Protein-N(pai)-phosphohistidine:sugar N(pai)-phosphotransferase (EC 2.7.1.69), no gene assigned.
- H2O + Salicin-6P => beta-D-Glucose 6-phosphate + Saligenin in the cytosol. Salicin 6-phosphate glucohydrolase (EC 3.2.1.86), no gene assigned.
- H+ + Ursin + Protein N-pros-phosphohistidine => Arbutin-6P + Protein histidine in the cytosol. Protein-N(pai)-phosphohistidine:sugar N(pai)-phosphotransferase (EC 2.7.1.69), no gene assigned.
- H2O + Arbutin-6P => Quinol + beta-D-Glucose 6-phosphate in the cytosol. Arbutin 6-phosphate glucohydrolase (EC 3.2.1.86), no gene assigned.